Organism: Homo sapiens
Evidence: text mining, prediction, high-throughput screens or automatic expansion of pathway diagrams; not curated as such by hand

Text-mined or predicted regulation:
1. E2F4 (Transcription factor E2F4) regulates transcription of [this gene product] [HTRIdb, PAZAR, DoRothEA confidence D; PMID 17531812]
2. Transcription factors without a cited paper, each regulates transcription of [this gene product]: ATF3, EP300, NFE2, USF1, USF2 [ENCODE-proximal]; ETS1, MITF, STAT1 [PAZAR, DoRothEA confidence D]; FOS [ENCODE-proximal, PAZAR, DoRothEA confidence D]

Intercellular roles and location: intracellular, transmembrane

Target: RNASEK
Identifier: Q6P5S7
Protein name: Ribonuclease kappa